Novobiocin biosynthesis - Methanothrix harundinacea
KEGG pathway mhi00401
Organism: Methanothrix harundinacea (Prokaryotes > Archaea > Methanobacteriota > Methanothrix)
Derived from the reference map by orthology, which does not show that the pathway is active here.
Class: Metabolism > Biosynthesis of other secondary metabolites

Reactions
- L-Tyrosine <=> 3-(4-Hydroxyphenyl)pyruvate. L-Tyrosine + 2-Oxoglutarate <=> 3-(4-Hydroxyphenyl)pyruvate + L-Glutamate (R00734, EC 2.6.1.1, 2.6.1.9). Catalysed by aspartate aminotransferase: Mhar_0696, Mhar_1381, Mhar_1866; histidinol-phosphate aminotransferase: Mhar_0171.
- Prephenate => 3-(4-Hydroxyphenyl)pyruvate. Prephenate + NAD+ <=> 3-(4-Hydroxyphenyl)pyruvate + CO2 + NADH + H+ (R01728, EC 1.3.1.12). Catalysed by prephenate dehydrogenase: Mhar_1623.
